# Nucleotide excision repair - Pacificitalea manganoxidans
KEGG pathway cmag03420
Organism: Pacificitalea manganoxidans (Prokaryotes > Bacteria > Alphaproteobacteria > Pacificitalea)
Derived from the reference map by orthology, which does not show that the pathway is active here.
Class: Genetic Information Processing > Replication and repair

Genes
- CBW24_09380: transcription-repair coupling factor [K03723; EC 5.6.2.4]
- CBW24_06675: excinuclease ABC subunit A [K03701]
- CBW24_14225: excinuclease ABC subunit B [K03702]
- CBW24_12665: excinuclease ABC subunit C [K03703]
- CBW24_12115: DNA helicase II [K03657; EC 5.6.2.4]
- CBW24_13950: DNA polymerase I [K02335; EC 2.7.7.7]
- CBW24_07675: DNA ligase (NAD(+)) LigA [K01972; EC 6.5.1.2]
